Selenocysteinyl-tRNA(Sec) biosynthesis in Fulvimarina pelagi HTCC2506

Class: Aminoacyl-tRNA biosynthesis. Proteins placed by automatic annotation (unreviewed entries).

Sub-pathway: L-seryl-tRNA(Sec) from L-serine and tRNA(Sec)
Step 1 of 1: serine--tRNA ligase (EC 6.1.1.11). Genes: serS (FP2506_04961, Q0FZP0)
  tRNA(Sec) + L-serine + ATP = L-seryl-tRNA(Sec) + AMP + diphosphate + H(+) [RHEA:42580]
  tRNA(Ser) + L-serine + ATP = L-seryl-tRNA(Ser) + AMP + diphosphate + H(+) [RHEA:12292]
